# Nutrient uptake > nitrogen assimilation > ammonium assimilation > glutamate synthase activities > NADH-dependent glutamate synthase (NADH-GOGAT)

Organism: Malus domestica
Source: MapMan bin assignment (PLAZA 5.0)

Genes assigned to this bin (2):
- MD01G1219500
- MD07G1290500

Identifier: 25.1.4.2.2
Parent bin: Nutrient uptake > nitrogen assimilation > ammonium assimilation > glutamate synthase activities
